# Cell wall organisation > cutin and suberin > cuticular lipid formation > alkane-forming pathway

Organism: Coffea canephora
Source: MapMan bin assignment (PLAZA 5.0)

Cell wall organisation > cutin and suberin > cuticular lipid formation > alkane-forming pathway > CER1-CER3 alkane-forming complex (11):
Cc02_g25790, Cc02_g39770, Cc11_g11790, Cc01_g17010, Cc06_g14080, Cc02_g25800, Cc04_g05440, Cc02_g01060, Cc06_g21550, Cc00_g19700, Cc03_g07720

Identifier: 21.9.1.7
Parent bin: Cell wall organisation > cutin and suberin > cuticular lipid formation
Child terms with annotated genes: Cell wall organisation > cutin and suberin > cuticular lipid formation > alkane-forming pathway > CER1-CER3 alkane-forming complex (11)
